Organism: Ligilactobacillus ruminis ATCC 27782. Proteins placed by automatic annotation (unreviewed entries).

Member: pyridoxal 5'-phosphate synthase (glutamine hydrolyzing) (EC 4.3.3.6). Genes: pdxS (LRC_08660, G2SNI4)
  aldehydo-D-ribose 5-phosphate + D-glyceraldehyde 3-phosphate + L-glutamine = pyridoxal 5'-phosphate + L-glutamate + phosphate + 3 H2O + H(+) [RHEA:31507]
Member: pyridoxal 5'-phosphate synthase (glutamine hydrolyzing) (EC 4.3.3.6); glutaminase (EC 3.5.1.2). Genes: pdxT (LRC_08650, G2SNI3)
  aldehydo-D-ribose 5-phosphate + D-glyceraldehyde 3-phosphate + L-glutamine = pyridoxal 5'-phosphate + L-glutamate + phosphate + 3 H2O + H(+) [RHEA:31507]
  L-glutamine + H2O = L-glutamate + NH4(+) [RHEA:15889]

Pathway: pyridoxal 5'-phosphate biosynthesis (cofactor biosynthesis) in Ligilactobacillus ruminis ATCC 27782.
